KDO(2)-lipid A biosynthesis in Sphingobium fontiphilum

Class: Glycolipid biosynthesis. Proteins placed by automatic annotation (unreviewed entries).

Other members. Genes: acpP (GGR44_000057, A0A7W6DFP7)
